Pathway: Folate transport and metabolism - Gallus gallus (chicken)
KEGG pathway gga04981
Organism: Gallus gallus (chicken) (Eukaryotes > Animals > Birds > Galliformes)
Derived from the reference map by orthology, which does not show that the pathway is active here.
Class: Organismal Systems > Digestive system

Genes:
  DHFR (427317): dihydrofolate reductase [K00287; EC 1.5.1.3]
  MTHFD1 (423508): C-1-tetrahydrofolate synthase, cytoplasmic [K00288; EC 1.5.1.5, 3.5.4.9, 6.3.4.3]
  BHMT2 (416371): betaine--homocysteine S-methyltransferase 1 [K00544; EC 2.1.1.5]
  MTR (422069): methionine synthase [K00548; EC 2.1.1.13]
  TYMS (421060): thymidylate synthase [K00560; EC 2.1.1.45]
  SHMT1 (416520): serine hydroxymethyltransferase, cytosolic [K00600; EC 2.1.2.1]
  FPGS (417227): folylpolyglutamate synthase, mitochondrial isoform X1 [K01930; EC 6.3.2.17]
  MTHFS (415484): 5-formyltetrahydrofolate cyclo-ligase [K01934; EC 6.3.3.2]
  SLCO1B3 (418187): solute carrier organic anion transporter family member 1B1 [K05043]
  ABCC1 (395416): multidrug resistance-associated protein 1 [K05665; EC 7.6.2.3]
  ABCC2 (423828): canalicular multispecific organic anion transporter 1 isoform X1 [K05666]
  ABCC3 (422099): canalicular multispecific organic anion transporter 2 isoform X1 [K05667]
  ABCC5 (424947): multidrug resistance-associated protein 5 isoform X1 [K05668]
  ABCC4 (418791): multidrug resistance-associated protein 4 [K05673]
  ABCG2 (423767): ATP-binding cassette sub-family G member 2 [K05681]
  FOLR3 (112532752): folate receptor [K13649]
  FOLR1 (395638): folate receptor alpha precursor [K13649]
  RBP (396449): riboflavin-binding protein precursor [K13649]
  SLCO2B1 (419051): solute carrier organic anion transporter family member 2B1 isoform X2 [K14352]
  FOLH1 (419011): putative N-acetylated-alpha-linked acidic dipeptidase [K14592; EC 3.4.17.21]
  SLC19A1 (424034): folate transporter 1 [K14609]
  SLC46A1 (417569): proton-coupled folate transporter [K14613]
  MTHFR (419489): methylenetetrahydrofolate reductase [K25004; EC 1.5.1.53]
